Gut microbiome atlas model msp_0239, a genome-scale metabolic model of Sutterellaceae bacterium 4NBBH2 (metagenomic species pangenome msp_0239): subsystems with one or two reactions
The model file names no subsystems; reactions are grouped by the subsystem or pathway that their identifiers have in BiGG, VMH, KEGG or MetaCyc, so a group may be only a fragment of its pathway.

(aminomethyl)phosphonate degradation
1. Pyrophosphate phosphohydrolase, EC 3.6.1.1
   H2O + PPi -> 2 Phosphate + 2 H+  (cytosol)

pyruvate fermentation to acetate and lactate I
1. pyruvate:NAD+ 2-oxidoreductase (CoA-acetylating), EC 1.2.4.1, 1.8.1.4, 2.3.1.12, 1.2.1.51
   NAD + CoA + Pyruvate -> NADH + CO2 + Acetyl-CoA  (cytosol)

Taurine and hypotaurine metabolism
1. Acetyl-CoA:orthophosphate acetyltransferase, EC 2.3.1.8
   Phosphate + Acetyl-CoA + H+ <-> CoA + Acetylphosphate  (cytosol)
2. (5-Glutamyl)-peptide:amino-acid 5-glutamyltransferase, EC 2.3.2.2
   H+ + Taurine + (5-L-Glutamyl)-peptide <-> 5-Glutamyl-taurine + Peptide  (cytosol)

superoxide radicals degradation
1. Superoxide:superoxide oxidoreductase, EC 1.15.1.1
   2 O2- -> O2 + H2O2  (cytosol)

D-Alanine metabolism
1. L-Alanine racemase, EC 5.1.1.1
   L-Alanine <-> D-Alanine  (cytosol)
2. D-AlanineD-Alanine ligase (ADP-forming), EC 6.3.2.4
   ATP + 2 D-Alanine -> ADP + Phosphate + H+ + Ala-Ala  (cytosol)

superpathway of chorismate metabolism
1. GTP 7,8-8,9-dihydrolase, EC 3.5.4.16
   H2O + GTP -> Formate + H+ + 7,8-Dihydroneopterin 3'-triphosphate  (cytosol)

S-methyl-5-thio-alpha-D-ribose 1-phosphate degradation II
1. O-Acetyl-L-homoserine acetate-lyase (adding methanethiol), EC 2.5.1.49, 4.2.99.10
   MTTL + O-Acetyl-L-homoserine -> Acetate + L-Methionine + H+  (cytosol)

Phosphonate and phosphinate metabolism
1. 2-Phosphonoacetaldehyde phosphonohydrolase, EC 3.11.1.1
   H2O + Phosphonoacetaldehyde -> Phosphate + Acetaldehyde  (cytosol)
2. acetyl-CoA:demethylphosphinothricin N-acetyltransferase, EC 2.3.1.-, 2.3.1.183
   Acetyl-CoA + Demethylphosphinothricin <-> CoA + N-Adpt  (cytosol)

Carbon fixation in photosynthetic organisms
1. D-Fructose 6-phosphate:D-glyceraldehyde-3-phosphate glycolaldehyde, EC 2.2.1.1
   D-fructose-6-phosphate + Glyceraldehyde3-phosphate <-> D-Xylulose5-phosphate + D-Erythrose4-phosphate  (cytosol)
2. Sedoheptulose 1,7-bisphosphate D-glyceraldehyde-3-phosphate-lyase, EC 4.1.2.13
   Sedoheptulose 1,7-bisphosphate <-> Glycerone-phosphate + D-Erythrose4-phosphate  (cytosol)

Biotin metabolism
1. Biotin:CoA ligase (AMP-forming), EC 6.2.1.11, 6.3.4.9, 6.3.4.10, 6.3.4.11, 6.3.4.15
   PPi + Biotinyl-5-AMP -> ATP + H+ + BIOT  (cytosol)
2. Biotinyl-5'-AMP:apo-[carboxylase] ligase (AMP-forming), EC 6.3.4.9, 6.3.4.10, 6.3.4.11, 6.3.4.15
   Biotinyl-5-AMP + Apo-[carboxylase] -> AMP + Holo-[carboxylase]  (cytosol)

Tyrosine metabolism
1. 3-Fumarylpyruvate acylhydrolase, EC 3.7.1.5
   H2O + 3-Fumarylpyruvate -> Pyruvate + H+ + Fumarate  (cytosol)

Inositol phosphate metabolism
1. myo-Inositol 1-phosphate phosphahydrolase, EC 3.1.3.25
   H2O + Inositol 1-phosphate -> Phosphate + H+ + L-Inositol  (cytosol)
2. myo-Inositol 4-phosphate phosphahydrolase, EC 3.1.3.25
   H2O + Inositol 4-phosphate -> Phosphate + H+ + L-Inositol  (cytosol)

Synthesis and degradation of ketone bodies
1. (S)-3-Hydroxy-3-methylglutaryl-CoA acetoacetate-lyase, EC 4.1.3.4
   HMG-CoA <-> Acetyl-CoA + Acetoacetate  (cytosol)

superpathway of (Kdo)2-lipid A biosynthesis
1. D-Arabinose-5-phosphate ketol-isomerase, EC 5.3.1.13
   D-Arabinose5-phosphate <-> D-Ribulose5-phosphate  (cytosol)

Polycyclic aromatic hydrocarbon degradation
1. 4,5-Dihydroxyphthalate carboxy-lyase, EC 4.1.1.55
   H+ + 4,5-Dihydroxyphthalate -> CO2 + Protocatechuate  (cytosol)
2. 4-Hydroxyphthalate carboxy-lyase, EC 4.1.1.55
   H+ + 4-Hydroxyphthalate -> CO2 + 3-Hydroxybenzoate  (cytosol)

L-idonate degradation
1. D-Gluconate:NAD+ 5-oxidoreductase, EC 1.1.1.69
   NADH + H+ + 5-Dehydrogluconate -> NAD + GLCN  (cytosol)
2. D-Gluconate:NADP+ 5-oxidoreductase, EC 1.1.1.69
   NADPH + H+ + 5-Dehydrogluconate -> NADP + GLCN  (cytosol)

sedoheptulose bisphosphate bypass
1. ATP:Sedoheptulose 7-phosphate 1-phosphotransferase, EC 2.7.1.11
   ATP + Sedoheptulose7-phosphate -> ADP + Sedoheptulose 1,7-bisphosphate  (cytosol)

C5-Branched dibasic acid metabolism
1. cis-Aconitate carboxy-lyase, EC 4.1.1.6
   H+ + cis-Aconitate -> CO2 + Itaconate  (cytosol)

L-lysine biosynthesis I
1. L-Aspartate-4-semialdehyde hydro-lyase (adding pyruvate and, EC 4.2.1.52
   Pyruvate + L-Aspartate4-semialdehyde -> 2 H2O + H+ + Dihydrodipicolinate  (cytosol)

L-carnitine degradation II
1. Carnitine:NAD+ 3-oxidoreductase, EC 1.1.1.108
   NAD + Carnitine <-> NADH + H+ + 3-Dehydrocarnitine  (cytosol)

Fatty Acid Degradation
1. (S)-3-Hydroxybutanoyl-CoA hydro-lyase, EC 4.2.1.17
   (S)-3-Hydroxybutyryl-CoA <-> H2O + Crotonyl-CoA  (cytosol)
2. Rubredoxin:NAD+ oxidoreductase, EC 1.18.1.1, 1.18.1.4
   NAD + Reduced rubredoxin <-> NADH + H+ + Oxidized rubredoxin  (cytosol)

Penicillin and cephalosporin biosynthesis
1. Cephalosporin-C acetylhdrolase, EC 3.1.1.41
   H2O + Cephalosporin C -> Acetate + H+ + Deacetylcephalosporin C  (cytosol)
2. Penicillin hydrolase, EC 3.5.2.6
   H2O + Penam -> H+ + Penicilloic acid  (cytosol)

L-cysteine degradation III
1. 3-mercaptopyruvate:cyanide sulfurtransferase, EC 2.8.1.2
   HCN + Mercaptopyruvate <-> Pyruvate + H+ + Thiocyanate  (cytosol)

Lysine degradation
1. 4-Trimethylammoniobutanal:NAD+ 1-oxidoreductase, EC 1.2.1.3, 1.2.1.47
   H2O + NAD + 4-Trimethylammoniobutanal -> NADH + 2 H+ + gamma-butyrobetaine  (cytosol)
2. 5,10-Methylenetetrahydrofolate:glycine hydroxymethyltransferase, EC 2.1.2.1, 4.1.2.-
   Glycine + 4-Trimethylammoniobutanal <-> 3-Hydroxy-N6,N6,N6-trimethyl-L-lysine  (cytosol)

superpathway of seleno-compound metabolism
1. O3-Acetyl-L-serine acetate-lyase (adding hydrogen sulfide), EC 2.5.1.47
   O-Acetyl-L-serine + Selenide <-> Acetate + H+ + Selenocysteine  (cytosol)

Caprolactam degradation
1. epsilon-Caprolactone lactonohydrolase, EC 3.1.1.17
   H2O + 2-Oxepanone -> H+ + 6-Hydroxyhexanoate  (cytosol)

arachidonate metabolites biosynthesis
1. (5-Glutamyl)-peptide:amino-acid 5-glutamyltransferase, EC 2.3.2.2
   H2O + Leukotriene C4 <-> L-Glutamate + LTD4  (cytosol)

4-hydroxymandelate degradation
1. (S)-4-Hydroxymandelate racemase, EC 5.1.2.2
   (S)-4-Hydroxymandelate <-> (R)-4-Hydroxymandelate  (cytosol)

D-Arginine and D-ornithine metabolism
1. D-threo-2,4-diaminopentanoate:NADP+ oxidoreductase(phosphorylating), EC 1.2.1.12, 1.4.1.12
   H2O + NADP + 2,4-Diaminopentanoate <-> NADPH + NH3 + H+ + 2-Amino-4-oxopentanoate  (cytosol)

lactose degradation II
1. 3-Ketolactose galactohydrolase, EC 3.2.1.23
   H2O + 3-Ketolactose -> beta-D-Glucose + 3-Keto-beta-D-galactose  (cytosol)

poly(ribitol phosphate) wall teichoic acid biosynthesis I (B. subtilis)
1. UDP-N-acetyl-D-mannosamine:N-acetyl-beta-D-, EC 2.4.1.187
   UDP-N-acetyl-D-mannosamine + Undecaprenyl diphospho N-acetyl-glucosamine <-> UDP + N-Acetyl-beta-D-mannosaminyl-1,4-N-acetyl-D- glucosaminyldiphosphoundecaprenol  (cytosol)

acetyl-CoA fermentation to butanoate II
1. (S)-3-Hydroxybutanoyl-CoA:NADP+ oxidoreductase, EC 1.1.1.157
   NADPH + H+ + Acetoacetyl-CoA -> NADP + 3-Hydroxybutanoyl-CoA  (cytosol)

unsaturated, even numbered fatty acid beta-oxidation
1. rxn03874, EC 4.2.1.17
   H2O + Crotonyl-CoA <-> 3-Hydroxybutanoyl-CoA  (cytosol)

Butirosin and neomycin biosynthesis
1. FMNH2:NAD+ oxidoreductase, EC 1.5.1.29
   NADH + FMN + H+ -> NAD + FMNH2  (cytosol)
2. FMNH2:NADP+ oxidoreductase, EC 1.5.1.29
   NADPH + FMN + H+ -> NADP + FMNH2  (cytosol)

Polyketide sugar unit biosynthesis
1. rxn04285, EC 2.6.1.89
   2-Oxoglutarate + dTDP-3-amino-3,6-dideoxy-D-glucose -> L-Glutamate + dTDP-3-oxo-6-deoxy-D-glucose  (cytosol)
2. rxn04288, EC 2.6.1.-
   2-Oxoglutarate + dTDP-3-amino-3,4,6-trideoxy-D-glucose -> L-Glutamate + dTDP-3-oxo-4,6-dideoxy-D-glucose  (cytosol)

Biosynthesis of ansamycins
1. sedoheptulose-7-phosphate:D-glyceraldehyde-3-phosphate, EC 2.2.1.1
   ribose-5-phosphate + Aminofructose 6-phosphate -> Sedoheptulose7-phosphate + Iminoerythrose 4-phosphate  (cytosol)

Biosynthesis of type II polyketide products
1. rxn04512, EC 2.1.1.-, 2.1.1.288
   S-Adenosyl-L-methionine + Aklanonic acid -> S-Adenosyl-homocysteine + Aklanonic acid methyl ester  (cytosol)
2. rxn07140, EC 2.1.1.-
   S-Adenosyl-L-methionine + Nogalonic acid -> S-Adenosyl-homocysteine + NAME  (cytosol)

Metabolism of xenobiotics by cytochrome P450
1. 1,2-Dihydronaphthalene-1,2-diol dehydrogenase, EC 1.3.1.20
   NADP + 1,2-Dihydronaphthalene-1,2-diol -> NADPH + H+ + 1,2-Naphthalenediol  (cytosol)

adenosylcobalamin biosynthesis II (aerobic)
1. S-adenosyl-L-methionine:precorrin-1 C-methyltransferase, EC 2.1.1.107
   S-Adenosyl-homocysteine + H+ + Precorrin 2 -> S-Adenosyl-L-methionine + Precorrin 1  (cytosol)
2. S-adenosyl-L-methionine:uroporphyrinogen-III C-methyltransferase, EC 2.1.1.107
   S-Adenosyl-homocysteine + H+ + Precorrin 1 -> S-Adenosyl-L-methionine + UroporphyrinogenIII  (cytosol)

kojibiose degradation
1. 2-alpha-D-glucosyl-D-glucose:phosphate beta-D-glucosyltransferase, EC 2.4.1.230
   Phosphate + H+ + 2-alpha-D-Glucosyl-D-glucose <-> D-Glucose + beta-D-Glucose 1-phosphate  (cytosol)

oxalate degradation II
1. formyl-CoA:oxalate CoA-transferase, EC 2.8.3.16
   Oxalate + Formyl-CoA <-> Formate + Oxalyl-CoA  (cytosol)

tetrahydropteridine recycling
1. 5,6,7,8-tetrahydropteridine:NADH+ oxidoreductase, EC 1.5.1.34
   NAD + Tetrahydropteridine -> NADH + H+ + Dihydropteridine  (cytosol)
2. 5,6,7,8-tetrahydropteridine:NADPH+ oxidoreductase, EC 1.5.1.34
   NADP + Tetrahydropteridine -> NADPH + H+ + Dihydropteridine  (cytosol)

long-chain fatty acid activation
1. fatty-acid--CoA ligase (tetradecanoate), EC 6.2.1.3
   ATP + CoA + H+ + Myristic acid -> PPi + AMP + Myristoyl-CoA  (cytosol)

N-Glycan biosynthesis
1. GDPmannose:dolichyl-phosphate O-beta-D-mannosyltransferase, EC 2.4.1.83
   GDP-mannose + Dolichyl phosphate <-> GDP + Dolichyl phosphate D-mannose  (cytosol)

Ether lipid metabolism
1. Acetyl-CoA:1-alkyl-sn-glycero-3-phosphate 2-O-acetyltransferase, EC 2.3.1.51
   Acyl-CoA + 1-Alkyl-sn-glycero-3-phosphate -> CoA + 2-Acyl-1-alkyl-sn-glycero-3-phosphate  (cytosol)

Glycosphingolipid biosynthesis - ganglio series
1. N-Acetyl-D-galactosaminyl-(N-acetylneuraminyl)-D-galactosyl-D-, EC 3.2.1.52
   H2O + GM2 -> N-Acetyl-D-chondrosamine + GM3  (cytosol)

UREA CYCLE
1. rxn07456, EC 6.3.5.5
   2 ATP + NH3 + H2CO3 -> 2 ADP + Phosphate + H+ + Carbamoylphosphate  (cytosol)

vancomycin resistance I
1. D-Ala-D-Ala dipeptidase, EC 3.4.13.22, 3.4.17.14
   H2O + Ala-Ala <-> 2 D-Alanine  (cytosol)

Biosynthesis of unsaturated fatty acids
1. rxn07573, EC 1.1.1.-
   NADPH + H+ + 3-Oxostearoyl-CoA -> NADP + 3-Hydroxystearoyl-CoA  (cytosol)

Lipoic acid metabolism
1. octanoyl-[acp]:protein N6-octanoyltransferase, EC 2.3.1.181
   Octanoyl-ACP + Apoprotein -> H+ + ACP + Protein N6-(octanoyl)lysine  (cytosol)
2. protein N6-(octanoyl)lysine:sulfur sulfurtransferase, EC 2.8.1.8
   2 S-Adenosyl-L-methionine + 2 S + Protein N6-(octanoyl)lysine -> 2 L-Methionine + 2 5'-Deoxyadenosine + Protein N6-(lipoyl)lysine  (cytosol)

Styrene degradation
1. phenylacetonitrile aminohydrolase, EC 3.5.5.1
   NH3 + PACT -> 2 H2O + H+ + Benzyl cyanide  (cytosol)

Geraniol degradation
1. 3-hydroxy-5-methylhex-4-enoyl-CoA hydro-lyase, EC 4.2.1.17
   H2O + (2E)-5-Methylhexa-2,4-dienoyl-CoA -> 3-Hydroxy-5-methylhex-4-enoyl-CoA  (cytosol)

heptadecane biosynthesis
1. acyl-[acyl-carrier-protein] synthetase  (n-C18:0), EC 6.2.1.20
   ATP + H+ + ocdca + ACP <-> PPi + AMP + Octadecanoyl-ACP  (cytosol)

9-decynoate biosynthesis
1. acyl-[acyl-carrier-protein] synthetase  (n-C10:0), EC 6.2.1.20
   ATP + H+ + Decanoate + ACP <-> PPi + AMP + Decanoyl-ACP  (cytosol)

superpathway of cytosolic glycolysis (plants), pyruvate dehydrogenase and TCA cycle
1. 2-Oxogluterate dehydrogenase, EC 1.2.4.2, 1.8.1.4, 2.3.1.61
   NAD + CoA + 2-Oxoglutarate -> NADH + CO2 + Succinyl-CoA  (cytosol)

superpathway of fatty acid biosynthesis II (plant)
1. enoyl-[acyl-carrier-protein] reductase (NADH) (n-C16:0), EC 1.3.1.9
   NADH + H+ + (2E)-Hexadecenoyl-[acp] -> NAD + Palmitoyl-ACP  (cytosol)

palmitate biosynthesis I (animals and fungi)
1. enoyl-[acyl-carrier-protein] reductase (NADPH) (n-C16:0), EC 1.3.1.10
   NADPH + H+ + (2E)-Hexadecenoyl-[acp] -> NADP + Palmitoyl-ACP  (cytosol)

superpathway of branched chain amino acid biosynthesis
1. ketol-acid reductoisomerase (2-Acetolactate), EC 1.1.1.86
   NADPH + H+ + 2-Aceto-2-hydroxybutanoate -> NADP + 2,3-Dihydroxy-3-methylvalerate  (cytosol)

superpathway of methylglyoxal degradation
1. D-lactate dehydrogenase, EC 1.1.2.4
   D-Lactate + Ubiquinone-8 -> Pyruvate + Ubiquinol-8  (cytosol)

superpathway of phospholipid biosynthesis I (bacteria)
1. stearoyl-glycerol-3-phosphate O-acyltransferase, EC 2.3.1.15
   Glycerol-3-phosphate + strcoa -> CoA + 1-octadecanoyl-sn-glycerol 3-phosphate  (cytosol)

Flavone and flavonol biosynthesis
1. beta-D-glucuronoside glucuronosohydrolase, EC 3.2.1.31
   H2O + Luteolin 7-O-[beta-D-glucuronosyl-(1->2)-beta-D-glucuronide]-4'-O-beta-D- glucuronide -> Glucuronate + Luteolin 7-O-beta-D-diglucuronide  (cytosol)

ketogluconate metabolism
1. 2-dehydro-L-idonate:NADP+ 5-oxidoreductase, EC 1.1.1.274
   NADP + L-Sorbosonate <-> NADPH + H+ + 2,5-diketo-D-gluconate  (cytosol)

ATP biosynthesis
1. ATP synthase (four protons for one ATP) (periplasm), EC 3.6.3.14, 7.1.2.2
   ADP [cytosol] + Phosphate [cytosol] + 4 H+ [extracellularC] -> H2O [cytosol] + ATP [cytosol] + 3 H+ [cytosol]

L-leucine degradation I
1. 4-Methyl-2-oxopentanoate:NAD+ oxidoreductase, EC 1.2.1.25
   ADP + Phosphate + Isovaleryl-CoA -> ATP + CoA + Isovaleric acid  (cytosol)